Organism: Danio rerio

Inferred computationally, by protein orthology, from the curated human pathway; names of forms and residue numbers follow that pathway's proteins.

Steps (the source gives no order; links and order are inferred where one step's product is used by another):

Step 1. p-Y693-STAT4 dimerizes
Equation: 2 phospho-stat4 => p-Y693-STAT4 dimer
Takes place in: cytosol
Where:
  phospho-stat4: with O4'-phospho-L-tyrosine at 693
  p-Y693-STAT4 dimer = complex of 2 phospho-stat4
PMID: 8700208, 9890938, 8700209
Leads to: step 2

Step 2. p-Y693-STAT4 dimer translocates to the nucleus
Equation: p-Y693-STAT4 dimer [cytosol] => p-Y693-STAT4 dimer [nucleoplasm]
PMID: 9890938, 12893768, 15004198, 7638186

Step 3. IL12B dimerizes
Equation: 2 il12ba => 2xIL12B
Takes place in: endoplasmic reticulum lumen
Catalyst: P4HB, protein disulfide isomerase activity (EC 5.3.4.1)
Where:
  2xIL12B = complex of 2 il12ba
PMID: 7843232, 7527811, 11054122, 25259790
Leads to: step 4

Step 4. IL12B:IL12B translocates from ER lumen to the extracellular region
Equation: 2xIL12B [endoplasmic reticulum lumen] => 2xIL12B [extracellular region]
PMID: 10779781, 7527811, 15720785

Step 5. IL12B is traslocated to the extracellular space
Equation: il12ba [cytosol] => il12ba [extracellular region]
PMID: 20054003

Participating genes (3): il12ba, p4hb, stat4

Pathway: Interleukin-12 signaling
Reactome R-DRE-9020591; GO: interleukin-12-mediated signaling pathway (GO:0035722)

Parent pathway: Interleukin-12 family signaling

PMID: 12948519, 12563297